MapMan bin: Vesicle trafficking > post-Golgi trafficking > clathrin coated vesicle (CCV) machinery > AP-1 trans-Golgi network cargo adaptor complex > medium subunit mu (AP1M)
Species: Aegilops tauschii
Database: MapMan bin assignment (PLAZA 5.0)
Identifier: 22.3.1.2.3
Parent bin: Vesicle trafficking > post-Golgi trafficking > clathrin coated vesicle (CCV) machinery > AP-1 trans-Golgi network cargo adaptor complex

Genes assigned to this bin (2):
- AET3Gv20619800
- AET1Gv20881800
